Teichoic acid biosynthesis - Pristimantibacillus lignocellulolyticus
KEGG pathway plig00552
Organism: Pristimantibacillus lignocellulolyticus (Prokaryotes > Bacteria > Bacilli > Pristimantibacillus)
Genes are placed on KEGG's reference pathway by orthology. The organism may not use every step.
Class: Metabolism > Glycan biosynthesis and metabolism

Reactions
* di-trans,poly-cis-Undecaprenyl diphosphate => di-trans,poly-cis-Undecaprenyl phosphate. di-trans,poly-cis-Undecaprenyl diphosphate + H2O <=> di-trans,poly-cis-Undecaprenyl phosphate + Orthophosphate (R05627, EC 3.6.1.27). Catalysed by undecaprenyl-diphosphatase: NAG76_02885, NAG76_17160.
* UDP-N-acetyl-D-glucosamine + di-trans,poly-cis-Undecaprenyl phosphate => N-Acetyl-alpha-D-glucosaminyl-diphospho-ditrans,octacis-undecaprenol. UDP-N-acetyl-D-glucosamine + di-trans,poly-cis-Undecaprenyl phosphate <=> N-Acetyl-alpha-D-glucosaminyl-diphospho-ditrans,octacis-undecaprenol + UMP (R12859, EC 2.7.8.33). Catalysed by UDP-GlcNAc:undecaprenyl-phosphate/decaprenyl-phosphate GlcNAc-1-phosphate transferase: NAG76_07555.
* N-Acetyl-alpha-D-glucosaminyl-diphospho-ditrans,octacis-undecaprenol + UDP-N-acetyl-D-mannosamine => N-Acetyl-beta-D-mannosaminyl-(1->4)-N-acetyl-alpha-D-glucosaminyl-diphospho-ditrans,octacis-undecaprenol. UDP-N-acetyl-D-mannosamine + N-Acetyl-alpha-D-glucosaminyl-diphospho-ditrans,octacis-undecaprenol <=> N-Acetyl-beta-D-mannosaminyl-(1->4)-N-acetyl-alpha-D-glucosaminyl-diphospho-ditrans,octacis-undecaprenol + UDP (R06129, EC 2.4.1.187). Catalysed by N-acetylglucosaminyldiphosphoundecaprenol N-acetyl-beta-D-mannosaminyltransferase: NAG76_07550.
* UDP-2-acetamido-4-dehydro-2,6-dideoxyglucose => UDP-AATGal. UDP-2-acetamido-4-dehydro-2,6-dideoxyglucose + L-Glutamate <=> UDP-AATGal + 2-Oxoglutarate (R12906, EC 2.6.1.-). Catalysed by UDP-4-amino-4,6-dideoxy-N-acetyl-beta-L-altrosamine / UDP-2-acetamido-4-dehydro-2,6-dideoxyglucose transaminase: NAG76_19635.
* UDP-D-glucose + 1,2-Diacyl-sn-glycerol => beta-Glc-DAG. UDP-D-glucose + 1,2-Diacyl-sn-glycerol <=> UDP + beta-Glc-DAG (R12898, EC 2.4.1.315). Catalysed by processive 1,2-diacylglycerol beta-glucosyltransferase: NAG76_01050.
* UDP-D-glucose + beta-Glc-DAG => Glc2-DAG. UDP-D-glucose + beta-Glc-DAG <=> UDP + Glc2-DAG (R12899, EC 2.4.1.315). Catalysed by processive 1,2-diacylglycerol beta-glucosyltransferase: NAG76_01050.

Other genes on the map
* NAG76_02510: LCP family protein [K01005; EC 2.7.8.-]
* NAG76_06035: LCP family protein [K01005; EC 2.7.8.-]
* NAG76_15125: LCP family protein [K01005; EC 2.7.8.-]
* NAG76_17640: LCP family protein [K01005; EC 2.7.8.-]
